A KEGG organism pathway
Organism: Methylomonas koyamae (Prokaryotes > Bacteria > other Gammaproteobacteria > Methylomonas)
Genes are placed on KEGG's reference pathway by orthology. The organism may not use every step.

Reactions:
- beta-Alanine => Pantothenate. ATP + (R)-Pantoate + beta-Alanine <=> AMP + Diphosphate + Pantothenate (R02473, EC 6.3.2.1). Catalysed by pantoate--beta-alanine ligase: MKLM6_4134.
- L-Aspartate => beta-Alanine. L-Aspartate <=> beta-Alanine + CO2 (R00489, EC 4.1.1.11). Catalysed by aspartate 1-decarboxylase: MKLM6_4133.

Name of this pathway: beta-Alanine metabolism - Methylomonas koyamae
KEGG pathway mko00410
Class: Metabolism > Metabolism of other amino acids
